# RNA processing > pre-mRNA splicing

Organism: Triticum turgidum
Source: MapMan bin assignment (PLAZA 5.0)

RNA processing > pre-mRNA splicing > U2-type-intron-specific major spliceosome (111):
TRITD1Bv1G051680, TRITD5Bv1G006390, TRITD6Bv1G224560, TRITD4Bv1G071120, TRITD1Bv1G069590, TRITD3Bv1G091180, TRITD4Av1G256970, TRITD7Av1G205190, TRITD5Bv1G000730, TRITD6Av1G053530, TRITD7Bv1G210830, TRITD3Bv1G141970, TRITD6Bv1G065370, TRITD2Av1G268150, TRITD6Bv1G049490, TRITD6Av1G006200, TRITD6Bv1G128880, TRITD1Bv1G204020, TRITD7Bv1G159220, TRITD5Bv1G227770, TRITD7Av1G172920, TRITD4Bv1G131960, TRITD5Av1G195870, TRITD3Av1G274930, TRITD2Bv1G121200,
TRITD4Av1G056000, TRITD4Av1G038690, TRITD7Bv1G000340, TRITD4Bv1G131050, TRITD7Av1G131140, TRITD1Bv1G213330, TRITD4Bv1G138540, TRITD1Av1G088420, TRITD4Av1G211970, TRITD1Bv1G090250, TRITD5Bv1G244380, TRITD5Bv1G103130, TRITD5Bv1G248190, TRITD4Bv1G079150, TRITD3Bv1G028830, TRITD5Av1G124810, TRITD1Av1G047680, TRITD2Bv1G256070, TRITD4Av1G215970, TRITD7Av1G169710, TRITD1Av1G122000, TRITD7Bv1G127590, TRITD6Av1G136180, TRITD5Bv1G248140, TRITD7Av1G261060,
TRITD3Av1G176990, TRITD7Bv1G111960, TRITD6Av1G036460, TRITD3Av1G165780, TRITD3Bv1G269990, TRITD1Av1G193170, TRITD1Av1G210990, TRITD1Bv1G104130, TRITD4Bv1G118060, TRITD7Av1G005620, TRITD1Av1G103070, TRITD4Bv1G064530, TRITD2Bv1G010390, TRITD3Av1G239190, TRITD6Av1G181420, TRITD6Bv1G045020, TRITD1Av1G217430, TRITD6Bv1G007790, TRITD1Bv1G108670, TRITD6Av1G005510, TRITD6Av1G031950, TRITD3Bv1G158090, TRITD5Bv1G118400, TRITD4Av1G030910, TRITD3Av1G025200,
TRITD5Av1G228830, TRITD5Bv1G152210, TRITD2Bv1G140370, TRITD4Av1G120940, TRITD2Bv1G231870, TRITD2Bv1G092050, TRITD3Bv1G037770, TRITD1Av1G062550, TRITD7Av1G205080, TRITD4Av1G039700, TRITD6Av1G224200, TRITD6Bv1G008910, TRITD3Bv1G212310, TRITD7Bv1G011050, TRITD6Bv1G170900, TRITD3Bv1G231890, TRITD5Bv1G189220, TRITD4Av1G237630, TRITD6Av1G109950, TRITD5Av1G160370, TRITD1Av1G109870, TRITD1Av1G114210, TRITD2Bv1G069320, TRITD5Av1G138570, TRITD1Bv1G104860,
TRITD4Av1G101270, TRITD2Av1G086870, TRITD6Bv1G110200, TRITD2Av1G168640, TRITD3Av1G031460, TRITD4Av1G212020, TRITD7Av1G038560, TRITD1Bv1G183390, TRITD4Av1G135300, TRITD1Bv1G119960, TRITD5Bv1G253590

RNA processing > pre-mRNA splicing > U1/U2/U4/U5-associated Sm accessory ribonucleoprotein complex (12):
TRITD3Av1G279220, TRITD7Av1G259270, TRITD7Bv1G209580, TRITD2Bv1G165620, TRITD2Bv1G123700, TRITD3Bv1G275010, TRITD4Bv1G199190, TRITD5Av1G257310, TRITD2Av1G202270, TRITD6Bv1G111520, TRITD2Av1G130150, TRITD5Av1G249560

RNA processing > pre-mRNA splicing > U6-associated LSm accessory ribonucleoprotein complex (11):
LSM1, LSM4, LSM5, LSM8, TRITD1Av1G170230, TRITD1Bv1G156390, TRITD2Av1G169880, TRITD2Av1G280030, TRITD2Bv1G141280, TRITD7Av1G199520, TRITD7Bv1G146730

RNA processing > pre-mRNA splicing > U12-type-intron-specific minor spliceosome (22):
TRITD3Bv1G068180, TRITD2Bv1G137020, TRITD2Av1G268550, TRITD1Bv1G108170, TRITD2Av1G251880, TRITD2Av1G162910, TRITD6Av1G026130, TRITD3Av1G062820, TRITD3Bv1G085270, TRITD1Av1G110350, TRITD5Av1G214810, TRITD2Bv1G097430, TRITD2Bv1G232150, TRITD2Av1G035240, TRITD6Bv1G004600, TRITD2Bv1G044880, TRITD5Av1G172310, TRITD6Bv1G033450, TRITD5Av1G190950, TRITD5Bv1G211210, TRITD5Bv1G163140, TRITD5Bv1G182700

RNA processing > pre-mRNA splicing > spliceosome-associated non-snRNP MOS4-associated complex (MAC) (44):
TRITD1Av1G091240, TRITD1Av1G172680, TRITD1Av1G187870, TRITD1Bv1G094300, TRITD1Bv1G157870, TRITD2Av1G040220, TRITD2Av1G074380, TRITD2Bv1G054230, TRITD3Av1G082200, TRITD3Av1G087230, TRITD3Av1G221070, TRITD3Bv1G086840, TRITD3Bv1G090930, TRITD3Bv1G180700, TRITD3Bv1G208860, TRITD3Bv1G226840, TRITD3Bv1G280910, TRITD4Av1G035660, TRITD4Av1G102730, TRITD4Av1G110630, TRITD4Av1G241140, TRITD4Bv1G078600, TRITD4Bv1G087800, TRITD4Bv1G134630, TRITD4Bv1G192060,
TRITD5Av1G177290, TRITD5Av1G223080, TRITD5Av1G243680, TRITD5Bv1G166570, TRITD5Bv1G222580, TRITD6Av1G032760, TRITD6Av1G134040, TRITD6Av1G192940, TRITD6Bv1G045960, TRITD6Bv1G127630, TRITD6Bv1G184950, TRITD7Av1G020360, TRITD7Av1G039310, TRITD7Av1G055990, TRITD7Av1G188760, TRITD7Av1G219540, TRITD7Bv1G012530, TRITD7Bv1G155610, TRITD7Bv1G168810

RNA processing > pre-mRNA splicing > spliceosome-associated non-snRNP factor activities (56):
TRITD1Av1G013500, TRITD1Av1G045440, TRITD1Av1G147120, TRITD1Bv1G017330, TRITD1Bv1G055860, TRITD1Bv1G138380, TRITD2Av1G002280, TRITD2Av1G030430, TRITD2Av1G045890, TRITD2Bv1G002880, TRITD2Bv1G039600, TRITD2Bv1G059560, TRITD3Av1G047590, TRITD3Av1G113730, TRITD3Av1G148240, TRITD3Av1G173550, TRITD3Bv1G054980, TRITD3Bv1G105520, TRITD3Bv1G105600, TRITD3Bv1G131490, TRITD3Bv1G154420, TRITD4Av1G079170, TRITD4Av1G085580, TRITD4Av1G098760, TRITD4Av1G138930,
TRITD4Av1G145750, TRITD4Av1G193430, TRITD4Av1G199950, TRITD4Av1G248520, TRITD4Bv1G007050, TRITD4Bv1G012940, TRITD4Bv1G058020, TRITD4Bv1G100340, TRITD4Bv1G101850, TRITD4Bv1G207390, TRITD5Av1G041320, TRITD5Av1G179730, TRITD5Av1G257670, TRITD5Bv1G000010, TRITD5Bv1G039540, TRITD5Bv1G169200, TRITD6Av1G015290, TRITD6Av1G138100, TRITD6Bv1G021670, TRITD6Bv1G129970, TRITD6Bv1G203990, TRITD7Av1G014110, TRITD7Av1G028100, TRITD7Av1G047960, TRITD7Av1G112210,
TRITD7Av1G127490, TRITD7Av1G162880, TRITD7Bv1G021650, TRITD7Bv1G083770, TRITD7Bv1G112870, TRITD7Bv1G120420

RNA processing > pre-mRNA splicing > spliceosome assembly and disassembly (37):
TRITD1Av1G156680, TRITD1Av1G220770, TRITD1Av1G230450, TRITD1Bv1G143250, TRITD1Bv1G227970, TRITD2Av1G050880, TRITD2Av1G095120, TRITD2Bv1G055680, TRITD2Bv1G095950, TRITD3Av1G121160, TRITD3Av1G176130, TRITD3Bv1G041330, TRITD3Bv1G103830, TRITD4Av1G020960, TRITD4Av1G059410, TRITD4Av1G193720, TRITD4Av1G210590, TRITD4Bv1G012690, TRITD4Bv1G113160, TRITD4Bv1G149260, TRITD4Bv1G202920, TRITD5Av1G021770, TRITD5Av1G252840, TRITD5Bv1G021990, TRITD5Bv1G034900,
TRITD6Av1G004450, TRITD6Av1G216430, TRITD6Bv1G005940, TRITD6Bv1G194870, TRITD6Bv1G194880, TRITD6Bv1G214740, TRITD7Av1G049460, TRITD7Av1G067390, TRITD7Av1G150490, TRITD7Bv1G023200, TRITD7Bv1G042880, TRITD7Bv1G109890

RNA processing > pre-mRNA splicing > intron-lariat-RNA degrading (2):
TRITD4Av1G188560, TRITD4Bv1G017940

Identifier: 16.2
Parent bin: RNA processing
Child terms with annotated genes: RNA processing > pre-mRNA splicing > U2-type-intron-specific major spliceosome (111); RNA processing > pre-mRNA splicing > U1/U2/U4/U5-associated Sm accessory ribonucleoprotein complex (12); RNA processing > pre-mRNA splicing > U6-associated LSm accessory ribonucleoprotein complex (11); RNA processing > pre-mRNA splicing > U12-type-intron-specific minor spliceosome (22); RNA processing > pre-mRNA splicing > spliceosome-associated non-snRNP MOS4-associated complex (MAC) (44); RNA processing > pre-mRNA splicing > spliceosome-associated non-snRNP factor activities (56); RNA processing > pre-mRNA splicing > spliceosome assembly and disassembly (37); RNA processing > pre-mRNA splicing > intron-lariat-RNA degrading (2)
